Organism: Bos taurus
Category: Metabolite Pathway / Metabolic
Propagated by homology from SMP0000021

Description
There is an organic acid known as Taurine, which is a derivative product of sulfhydryl amino acid (which contains sulfur), as well as cysteine. The synthesis or metabolism in mammalian systems of this acid transpires within the pancreas in such a fashion that it utilizes a pathway known as the cysteine sulfinic acid pathway. To put this process in context, its occurrence is often seen in vivo, in hepatocytes, and is fundamental in the cyclical process of recovering bile acids from the intenstine, turning them back into salts and returning them to the bile. In essence the cysteine pathway induces a sulfhydryl group to be oxidized, creating cysteine sulfinic acid, by utilizing the appropriate enzymes (ie cysteine dioxygenase). This new acid undergoes decarboxylation creating a new compound: hypotaurine. This process goes on as Taurine now is subjected to conjugation vis a vis its amino terminal group. This includes acids such as chenodeoxycholic acid and cholic acid, and in turn the formation of bile salts occurs. Moreover, this entire process can be catalyzed via bile acid and a special amino acid N-acetyltransferase.

Steps
1. Oxygen + L-Cysteine => 3-Sulfinoalanine; enzyme: Cysteine dioxygenase type 1 (CDO1); EC 1.13.11.20; in Cytoplasm
2. 3-Sulfinoalanine => Carbon dioxide + Hypotaurine; enzyme: Cysteine sulfinic acid decarboxylase (GADL1), Glutamate decarboxylase 1 (GAD1); EC 4.1.1.29; in Cytoplasm
3. 3-Sulfinoalanine => Cysteic acid; spontaneous; in Cytoplasm
4. Cysteic acid => Carbon dioxide + Taurine; enzyme: Cysteine sulfinic acid decarboxylase (GADL1), Glutamate decarboxylase 1 (GAD1); EC 4.1.1.29; in Cytoplasm
5. Taurine + A (5-L-glutamyl)-peptide => 5-L-Glutamyl-taurine + Peptide; enzyme: Gamma-glutamyltransferase 6 (GGT6); in Cytoplasm
6. L-Cysteine => Carbon dioxide + Cysteamine; spontaneous; in Cytoplasm
7. Oxygen + Cysteamine => Hypotaurine; enzyme: 2-aminoethanethiol dioxygenase (ADO); EC 1.13.11.19; in Cytoplasm

Linked pathways
Bile Acid Biosynthesis (SMP0000035) via Taurine; Glutathione Metabolism (SMP0000015) via L-Cysteine; Cysteine Metabolism (SMP0000013) via L-Cysteine

Proteins
2-aminoethanethiol dioxygenase (ADO, G3MZK0); Acidic amino acid decarboxylase GADL1 (GADL1, A6QM00); A (5-L-glutamyl)-peptide; Peptide; Cysteine dioxygenase type 1 (CDO1, Q3SZU4); Glutamate decarboxylase 1 (GAD1, Q0VCA1); Glutathione hydrolase 6 (GGT6, A7YWM1)

Metabolites
3-Sulfinoalanine; 5-L-Glutamyl-taurine; Carbon dioxide; Cysteamine; Cysteic acid; Hypotaurine; L-Cysteine; Oxygen; Taurine

References
PMID 16305752, PMID 19393038, PMID 23038267

Pathway: Taurine and Hypotaurine Metabolism (SMP0087214, PW088233)